NAD biosynthesis in Rhodovulum sulfidophilum DSM 1374

Genome GCF_001633165.1 (Alphaproteobacteria); 5 of 9 orthologous groups present.

- NadC, Nicotinate-nucleotide pyrophosphorylase (COG0157; EC 2.4.2.19): A6W98_RS09840 (WP_042460941.1, 278 aa), A6W98_RS14045 (WP_042462441.1, 279 aa)
- PncB, Nicotinate phosphoribosyltransferase (COG1488; EC 6.3.4.21): A6W98_RS01775 (WP_042457118.1, 430 aa)
- NadD, Nicotinate mononucleotide adenylyltransferase (COG1057; EC 2.7.7.18): A6W98_RS08555 (WP_072071670.1, 202 aa)
- NadE, NAD+ synthase (COG0171; EC 6.3.1.5): A6W98_RS16580 (WP_042463381.1, 553 aa)
- PncC, Nicotinamide mononucleotide deamidase (COG1546; EC 3.5.1.42): A6W98_RS12440 (WP_042461913.1, 167 aa)
Not found in this genome: NadB (COG0029), NadA (COG0379), NadR (COG1056), NadR3 (COG3172)
